Pathway: Glutathione metabolism - Bombus pyrosoma
KEGG pathway bpyo00480
Organism: Bombus pyrosoma (Eukaryotes > Animals > Insects > Hymenoptera)
The steps and any description are KEGG's general ones. This genome's genes are matched to them by orthology.
Class: Metabolism > Metabolism of other amino acids

[Glutathione biosynthesis, glutamate => glutathione (module M00118, complete in this genome)]
Step 1: L-Glutamate => gamma-L-Glutamyl-L-cysteine. ATP + L-Glutamate + L-Cysteine <=> ADP + Orthophosphate + gamma-L-Glutamyl-L-cysteine (R00894, EC 6.3.2.2). Catalysed by glutamate---cysteine ligase catalytic subunit: Gclc (122571449); glutamate---cysteine ligase regulatory subunit: Gclm (122568545).
Step 2: gamma-L-Glutamyl-L-cysteine => Glutathione. ATP + gamma-L-Glutamyl-L-cysteine + Glycine <=> ADP + Orthophosphate + Glutathione (R00497, EC 6.3.2.3). Catalysed by glutathione synthase: 122567110, 122568172.

[Further reactions]
- gamma-L-Glutamyl-L-cysteine => L-Cysteine + 5-Oxoproline. gamma-L-Glutamyl-L-cysteine <=> 5-Oxoproline + L-Cysteine (R02743, EC 4.3.2.9). Catalysed by gamma-glutamylcyclotransferase: 122574820.
- 5-Oxoproline => L-Glutamate. ATP + 5-Oxoproline + 2 H2O <=> ADP + Orthophosphate + L-Glutamate (R00251, EC 3.5.2.9). Catalysed by 5-oxoprolinase (ATP-hydrolysing): 122566935.
- Glutathione => Cys-Gly + L-Glutamate. Glutathione + H2O <=> Cys-Gly + L-Glutamate (R00494, EC 3.4.19.13). Catalysed by gamma-glutamyltranspeptidase / glutathione hydrolase / leukotriene-C4 hydrolase: 122565902, 122567729.
- Cys-Gly => Glycine + L-Cysteine. Cys-Gly + H2O <=> L-Cysteine + Glycine (R00899, EC 3.4.11.1, 3.4.11.2). Catalysed by leucyl aminopeptidase: 122575940; aminopeptidase N: superdeath (122569048), 122569860, 122571812.
- Glutathione + L-Amino acid => (5-L-Glutamyl)-L-amino acid + Cys-Gly. Glutathione + L-Amino acid <=> Cys-Gly + (5-L-Glutamyl)-L-amino acid (R01262, EC 2.3.2.2). Catalysed by gamma-glutamyltranspeptidase / glutathione hydrolase / leukotriene-C4 hydrolase: 122565902, 122567729.
- (5-L-Glutamyl)-L-amino acid <=> 5-Oxoproline + L-Amino acid (R03749, EC 4.3.2.9). Catalysed by gamma-glutamylcyclotransferase: 122574820.
- Glutathione => Glutathione disulfide. Insulin + 2 Glutathione <=> Reduced insulin + Glutathione disulfide (R02824, EC 1.8.4.2). Catalysed by protein-disulfide reductase (glutathione): 122568867.
- Glutathione => Glutathione disulfide. Lipid hydroperoxide + 2 Glutathione <=> Lipid + Glutathione disulfide + 2 H2O (R03167, EC 1.11.1.12). Catalysed by phospholipid-hydroperoxide glutathione peroxidase: 122567717.
- RX + Glutathione => R-S-Glutathione. RX + Glutathione <=> Halide + R-S-Glutathione (R03522, EC 2.5.1.18). Catalysed by glutathione S-transferase: 122569305, 122569507, 122570736, 122571093, gfzf (122573118), 122573372, 122575949, 122575991, 122575992, 122575993; prostaglandin-H2 D-isomerase / glutathione transferase: 122566798, 122566799, 122566800.
- R-S-Glutathione => R-S-Cysteinylglycine + L-Glutamate. R-S-Glutathione + H2O <=> R-S-Cysteinylglycine + L-Glutamate (R03916, EC 2.3.2.2). Catalysed by gamma-glutamyltranspeptidase / glutathione hydrolase / leukotriene-C4 hydrolase: 122565902, 122567729.
- R-S-Cysteinylglycine => S-Substituted L-cysteine + Glycine. R-S-Cysteinylglycine + H2O <=> S-Substituted L-cysteine + Glycine (R04951, EC 3.4.11.1, 3.4.11.2). Catalysed by leucyl aminopeptidase: 122575940; aminopeptidase N: superdeath, 122569860, 122571812.
- Glutathione => Glutathione disulfide. Protein dithiol + Glutathione disulfide <=> Protein disulfide + 2 Glutathione (R03915, EC 1.8.4.2). Catalysed by protein-disulfide reductase (glutathione): 122568867.
- Glutathione <=> Cys-Gly + 5-Oxoproline (R11861, EC 4.3.2.7). Catalysed by glutathione-specific gamma-glutamylcyclotransferase: 122572275, 122577299.
- Glutathione => Glutathione disulfide. 2 Glutathione + ROOH <=> Glutathione disulfide + H2O + ROH (R12578, EC 1.11.1.27). Catalysed by peroxiredoxin 6: Prx6a (122573990).
- Spermidine => Spermine. S-Adenosylmethioninamine + Spermidine <=> 5'-Methylthioadenosine + Spermine (R02869, EC 2.5.1.22). Catalysed by spermine synthase: Sms (122566252).
- Tryparedoxin => Tryparedoxin disulfide. 2'-Deoxyribonucleoside diphosphate + Tryparedoxin disulfide + H2O <=> Ribonucleoside diphosphate + Tryparedoxin (R08363, EC 1.17.4.1). Catalysed by ribonucleoside-diphosphate reductase subunit M1: RnrL (122568218); ribonucleoside-diphosphate reductase subunit M2: RnrS (122575791).
- Trypanothione => Trypanothione disulfide. 2'-Deoxyribonucleoside diphosphate + Trypanothione disulfide + H2O <=> Ribonucleoside diphosphate + Trypanothione (R08364, EC 1.17.4.1). Catalysed by ribonucleoside-diphosphate reductase subunit M1: RnrL; ribonucleoside-diphosphate reductase subunit M2: RnrS.
- NADP+ => NADPH. Isocitrate + NADP+ <=> 2-Oxoglutarate + CO2 + NADPH + H+ (R00267, EC 1.1.1.42). Catalysed by isocitrate dehydrogenase: Idh (122572670).
- NADP+ => NADPH. 6-Phospho-D-gluconate + NADP+ <=> D-Ribulose 5-phosphate + CO2 + NADPH + H+ (R01528, EC 1.1.1.44). Catalysed by 6-phosphogluconate dehydrogenase: Pgd (122573637).
- NADP+ => NADPH. beta-D-Glucose 6-phosphate + NADP+ <=> D-Glucono-1,5-lactone 6-phosphate + NADPH + H+ (R02736, EC 1.1.1.363, 1.1.1.49). Catalysed by glucose-6-phosphate 1-dehydrogenase: Zw (122572049).
- L-Ornithine => Putrescine. L-Ornithine <=> Putrescine + CO2 (R00670, EC 4.1.1.17). Catalysed by ornithine decarboxylase: 122568540, 122568543, 122568544.
- Putrescine => Spermidine. S-Adenosylmethioninamine + Putrescine <=> 5'-Methylthioadenosine + Spermidine (R01920, EC 2.5.1.16). Catalysed by spermidine synthase: SpdS (122574448).
- Cadaverine => Aminopropylcadaverine. S-Adenosylmethioninamine + Cadaverine <=> 5'-Methylthioadenosine + Aminopropylcadaverine (R08359, EC 2.5.1.16). Catalysed by spermidine synthase: SpdS.

[Modules complete in this genome]
- Glutathione biosynthesis, glutamate => glutathione (M00118)
